L-methionine biosynthesis via salvage pathway in Bacillus aquiflavi

Class: Amino-acid biosynthesis. Proteins placed by automatic annotation (unreviewed entries).

Sub-pathway: S-methyl-5-thio-alpha-D-ribose 1-phosphate from S-methyl-5'-thioadenosine (hydrolase route)
Step 1 of 2: adenosylhomocysteine nucleosidase (EC 3.2.2.9); methylthioadenosine nucleosidase (EC 3.2.2.16). Genes: mtnN (G4D64_15715, A0A6B3W2E6)
  S-methyl-5'-thioadenosine + H2O = 5-(methylsulfanyl)-D-ribose + adenine [RHEA:13617]
  5'-deoxyadenosine + H2O = 5-deoxy-D-ribose + adenine [RHEA:29859]
  S-adenosyl-L-homocysteine + H2O = S-(5-deoxy-D-ribos-5-yl)-L-homocysteine + adenine [RHEA:17805]
